One subsystem of Gut microbiome atlas model msp_0162, a genome-scale metabolic model of unclassified Blautia (metagenomic species pangenome msp_0162): 8 reactions.
The model file names no subsystems; reactions are grouped by the subsystem or pathway that their identifiers have in BiGG, VMH, KEGG or MetaCyc, so a group may be only a fragment of its pathway.

- ATP + Ala-Ala + UDP-N-acetylmuramoyl-L-alanyl-D-glutamyl-L-lysine → ADP + Phosphate + H+ + UDP-N-acetylmuramoyl-L-alanyl-D-glutamyl-L-lysyl-D-alanyl-D-alanine in the cytosol. UDP-N-acetylmuramoyl-L-alanyl-D-glutamyl-L-lysine:alanyl-D-alanine (EC 6.3.2.10), no gene assigned.
- ATP + Ala-Ala + UDP-N-acetylmuramoyl-L-alanyl-gamma-D-glutamyl-L-lysine → ADP + Phosphate + H+ + UDPMurAc(oyl-L-Ala-D-gamma-Glu-L-Lys-D-Ala-D-Ala) in the cytosol. UDP-N-acetylmuramoyl-L-alanyl-D-glutamyl-L-lysine:alanyl-D-alanine (EC 6.3.2.10), no gene assigned.
- Undecaprenylphosphate + UDPMurAc(oyl-L-Ala-D-gamma-Glu-L-Lys-D-Ala-D-Ala) ⇌ UMP + MurAc(oyl-L-Ala-D-gamma-Glu-L-Lys-D-Ala-D-Ala)-diphospho- undecaprenol in the cytosol. UDPMurAc(oyl-L-Ala-D-gamma-Glu-L-Lys-D-Ala-D-Ala):undecaprenyl- (EC 2.7.8.13), no gene assigned.
- Undecaprenylphosphate + UDP-N-acetylmuramoyl-L-alanyl-D-glutamyl-6-carboxy-L-lysyl-D-alanyl- D-alanine ⇌ UMP + Undecaprenyl-diphospho-N-acetylmuramoyl-L-alanyl-D-glutamyl-meso-2-6-diaminopimeloyl-D-alanyl-D-alanine in the cytosol. UDPMurAc(oyl-L-Ala-D-gamma-Glu-L-Lys-D-Ala-D-Ala):undecaprenyl- (EC 2.7.8.13), no gene assigned.
- UDP-N-acetylglucosamine + Undecaprenyl-diphospho-N-acetylmuramoyl-L-alanyl-D-glutamyl-meso-2-6-diaminopimeloyl-D-alanyl-D-alanine ⇌ UDP + Undecaprenyl-diphospho-N-acetylmuramoyl--N-acetylglucosamine-L-ala-D-glu-meso-2-6-diaminopimeloyl-D-ala-D-ala in the cytosol. UDP-N-acetylglucosamine-N-acetylmuramyl-(pentapeptide)pyrophosphoryl-undecaprenol N-acetylglucosamine transferase (EC 2.4.1.227), no gene assigned.
- UDP-N-acetylglucosamine + MurAc(oyl-L-Ala-D-gamma-Glu-L-Lys-D-Ala-D-Ala)-diphospho- undecaprenol ⇌ UDP + Undecaprenyl-diphospho-N-acetylmuramoyl-(N-acetylglucosamine)-L-alanyl-gamma-D-glutamyl-L-lysyl-D-alanyl-D-alanine in the cytosol. UDP-N-acetylglucosamine-N-acetylmuramyl-(pentapeptide)pyrophosphoryl-undecaprenol N-acetylglucosamine transferase (EC 2.4.1.227), no gene assigned.
- ATP + NH3 + Undecaprenyl-diphospho-N-acetylmuramoyl-(N-acetylglucosamine)-L-alanyl-gamma-D-glutamyl-L-lysyl-D-alanyl-D-alanine → ADP + Phosphate + H+ + Undecaprenyl-diphospho-N-acetylmuramoyl-(N-acetylglucosamine)-L-alanyl-D-isoglutaminyl-L-lysyl-D-alanyl-D-alanine in the cytosol. Undecaprenyl-diphospho-N-acetylmuramoyl-(N-acetylglucosamine)- (EC 6.3.1.2), no gene assigned.
- H2O + Bactoprenyl diphosphate → Phosphate + H+ + Undecaprenylphosphate in the cytosol. Undecaprenyl-diphosphate phosphohydrolase (EC 3.6.1.27), no gene assigned.

Subsystem: Peptidoglycan biosynthesis